One subsystem of EMBL GEMs Pseudomonas pelagia CL AP6, a genome-scale metabolic model of Pseudomonas pelagia CL AP6: 13 reactions and 13 genes.
The model file names no subsystems; reactions are grouped by the subsystem or pathway that their identifiers have in BiGG, VMH, KEGG or MetaCyc, so a group may be only a fragment of its pathway.

reaction | equation | compartment | EC | gene rule | PMID
Cystathionine b-lyase | L-Cystathionine + H2O -> L-Homocysteine + Ammonium + Pyruvate | cytosol | 4.4.1.8 | WP_022964411.1 | -
Adenosylhomocysteinase | S-Adenosyl-L-homocysteine + H2O <-> Adenosine + L-Homocysteine | cytosol | 3.3.1.1 | WP_022961639.1 | -
Methionine synthase | 5-Methyltetrahydrofolate + L-Homocysteine -> H+ + L-Methionine + 5,6,7,8-Tetrahydrofolate | cytosol | 2.1.1.13 | WP_022962352.1 or WP_022963184.1 | -
Methionine adenosyltransferase | ATP + H2O + L-Methionine -> S-Adenosyl-L-methionine + Phosphate + Diphosphate | cytosol | 2.5.1.6 | WP_022961641.1 | -
Cytosine 5 methyltransferase | S-Adenosyl-L-methionine + Cytosine <-> S-Adenosyl-L-homocysteine + H+ + 5-Methylcytosine | cytosol | 2.1.1.37 | - | -
Methionine g lyase | H2O + L-Methionine -> 2-Oxobutanoate + Ammonium + Methanethiol | cytosol | 4.4.1.11 | WP_022964200.1 | -
Methionine oxidation (spontaneous) | Hydrogen peroxide + L-Methionine -> H2O + L-Methionine Sulfoxide | cytosol | - | none (spontaneous) | -
L-methionine-S-oxide reductase | L-Methionine Sulfoxide + Reduced thioredoxin -> H2O + L-Methionine + Oxidized thioredoxin | cytosol | 1.8.4.14 | (WP_022961750.1 and WP_022964753.1) or (WP_022961750.1 and WP_028615045.1) | -
Methionine oxidation 2 (spontaneous) | Hydrogen peroxide + L-Methionine -> H2O + L-methionine-R-sulfoxide | cytosol | - | none (spontaneous) | -
L-methionine-R-sulfoxide reductase | L-methionine-R-sulfoxide + Reduced thioredoxin -> H2O + L-Methionine + Oxidized thioredoxin | cytosol | 1.8.4.14 | WP_022963170.1 or (WP_022963170.1 and WP_022964753.1) or (WP_022963170.1 and WP_028615045.1) | -
METS | 5-Methyltetrahydrofolate + L-Homocysteine -> L-Methionine + 5,6,7,8-Tetrahydrofolate | cytosol | 2.1.1.13 | WP_022963184.1 | -
Homoserine O trans acetylase | Acetyl-CoA + L-Homoserine <-> Coenzyme A + O Acetyl L homoserine | cytosol | 2.3.1.31 | WP_022963591.1 and WP_028614971.1 | -
O acetylhomoserine  thiol  lyase | Hydrogen sulfide + O Acetyl L homoserine -> Acetate + H+ + L-Homocysteine | cytosol | 2.5.1.49 | WP_022961552.1 | -

Subsystem: Methionine Metabolism